# Nucleotide metabolism > pyrimidines > catabolism > dihydropyrimidine dehydrogenase (PYD1)

Organism: Cardamine hirsuta
Source: MapMan bin assignment (PLAZA 5.0)

Genes assigned to this bin (1):
- CARHR093160

Identifier: 6.2.4.3
Parent bin: Nucleotide metabolism > pyrimidines > catabolism
